Chromatin organisation > nucleosome remodeling > SWI/SNF chromatin remodeling complexes > BAF-type modules
Malus domestica, MapMan bin assignment (PLAZA 5.0)

Identifier: 12.4.1.2
Parent bin: Chromatin organisation > nucleosome remodeling > SWI/SNF chromatin remodeling complexes
Child terms with annotated genes: Chromatin organisation > nucleosome remodeling > SWI/SNF chromatin remodeling complexes > BAF-type modules > component AN3/GIF (2); Chromatin organisation > nucleosome remodeling > SWI/SNF chromatin remodeling complexes > BAF-type modules > component BRD (6); Chromatin organisation > nucleosome remodeling > SWI/SNF chromatin remodeling complexes > BAF-type modules > component BCL7B (4); Chromatin organisation > nucleosome remodeling > SWI/SNF chromatin remodeling complexes > BAF-type modules > component GLTSCR (1)

Chromatin organisation > nucleosome remodeling > SWI/SNF chromatin remodeling complexes > BAF-type modules > component AN3/GIF (2):
- MD04G1227900
- MD12G1244500

Chromatin organisation > nucleosome remodeling > SWI/SNF chromatin remodeling complexes > BAF-type modules > component BRD (6):
MD06G1010000, MD16G1284400, MD03G1199100, MD05G1135100, MD11G1215500, MD10G1140600

Chromatin organisation > nucleosome remodeling > SWI/SNF chromatin remodeling complexes > BAF-type modules > component BCL7B (4):
- MD03G1193400
- MD05G1356800
- MD10G1329900
- MD11G1209600

Chromatin organisation > nucleosome remodeling > SWI/SNF chromatin remodeling complexes > BAF-type modules > component GLTSCR (1):
MD01G1239600
